AGORA2 Marvinbryantia foexigens I 52 DSM 14469: Starch and sucrose metabolism
Organism: Marvinbryantia foexigens I 52 DSM 14469
24 reactions and 29 genes.
Reactions are grouped by the subsystem they have in other AGORA2 strains.

1. Alpha-Amylase, Extracellular (Glygn2 -> Glygn4)
   glycogen, structure 2 (glycogenin-1,6-{7[1,4-Glc], 4[1,4-Glc]}) + 8 H2O -> 8 D-glucose + glycogen, structure 4 (glycogenin-1,6-{2[1,4-Glc], [1,4-Glc]})  (extracellular)
   MetaNetX MNXR95833

2. Oligo-1, 6-Glucosidase (Glygn4 -> Glygn5), Extracellular
   glycogen, structure 4 (glycogenin-1,6-{2[1,4-Glc], [1,4-Glc]}) + H2O -> D-glucose + glycogen, structure 5 (glycogenin-2[1,4-Glc])  (extracellular)
   MetaNetX MNXR102083

3. Glucoamylase, Extracellular (Glygn5 -> Malt)
   glycogen, structure 5 (glycogenin-2[1,4-Glc]) + H2O -> Tyr-194 of apo-glycogenin protein (primer for glycogen synthesis) + Maltose  (extracellular)
   MetaNetX MNXR100033

4. Amylopectin hydrolysis
   Amylopectin, 900 repeat units + 299 H2O -> 300 maltotriose  (extracellular)

5. 1,4-beta-D-Glucan glucohydrolase, EC 3.2.1.21
   cellobiose + H2O -> 2 D-glucose  (cytoplasm)
   Genes: (478749.5.peg.1544 and 478749.5.peg.1545 and 478749.5.peg.4167) or (478749.5.peg.1690 and 478749.5.peg.170) or (478749.5.peg.1825 and 478749.5.peg.1827) or 478749.5.peg.1966 or 478749.5.peg.2511 or 478749.5.peg.272 or 478749.5.peg.2756 or 478749.5.peg.2853 or 478749.5.peg.299 or (478749.5.peg.3384 and 478749.5.peg.3385) or (478749.5.peg.3443 and 478749.5.peg.3530 and 478749.5.peg.4259) or (478749.5.peg.3877 and 478749.5.peg.3958)
   MetaNetX MNXR6106

6. beta-glucosidase (methyl-alpha-D-glucoside), EC 3.2.1.21
   H2O + alpha-Methyl-D-glucoside <-> D-glucose + methanol  (cytoplasm)
   Genes: (478749.5.peg.1544 and 478749.5.peg.1545 and 478749.5.peg.4167) or (478749.5.peg.1690 and 478749.5.peg.170) or (478749.5.peg.1825 and 478749.5.peg.1827) or 478749.5.peg.1966 or 478749.5.peg.2511 or 478749.5.peg.272 or 478749.5.peg.2756 or 478749.5.peg.2853 or 478749.5.peg.299 or (478749.5.peg.3384 and 478749.5.peg.3385) or (478749.5.peg.3443 and 478749.5.peg.3530 and 478749.5.peg.4259) or (478749.5.peg.3877 and 478749.5.peg.3958)
   MetaNetX MNXR94312

7. beta-glucosidase, EC 3.2.1.21
   H2O + beta-Methylglucoside <-> D-glucose + methanol  (cytoplasm)
   Genes: (478749.5.peg.1544 and 478749.5.peg.1545 and 478749.5.peg.4167) or (478749.5.peg.1690 and 478749.5.peg.170) or (478749.5.peg.1825 and 478749.5.peg.1827) or 478749.5.peg.1966 or 478749.5.peg.2511 or 478749.5.peg.272 or 478749.5.peg.2756 or 478749.5.peg.2853 or 478749.5.peg.299 or (478749.5.peg.3384 and 478749.5.peg.3385) or (478749.5.peg.3443 and 478749.5.peg.3530 and 478749.5.peg.4259) or (478749.5.peg.3877 and 478749.5.peg.3958)
   MetaNetX MNXR94313

8. Maltodextrin glucosidase (dextrin), EC 3.2.1.20
   Dextrin + 5 H2O -> 6 D-glucose  (cytoplasm)
   Genes: 478749.5.peg.469
   MetaNetX MNXR94314

9. beta-fructofuranosidase, EC 3.2.1.26
   H2O + Sucrose 6-phosphate -> D-Fructose + D-Glucose 6-phosphate  (cytoplasm)
   Genes: 478749.5.peg.583
   MetaNetX MNXR82862

10. Isomaltose 6-alpha-D-glucanohydrolase, EC 3.2.1.10
   H2O + Isomaltose, Brachiose -> 2 D-glucose  (cytoplasm)
   Genes: 478749.5.peg.469
   MetaNetX MNXR93734

11. maltose-6-phosphate hydrolase, EC 3.2.1.122
   H2O + Maltose 6-phosphate -> D-Glucose 6-phosphate + D-glucose  (cytoplasm)
   MetaNetX MNXR93691

12. Alpha, Alpha-Trehalase, EC 3.2.1.28
   H2O + Trehalose -> 2 D-glucose  (cytoplasm)
   KEGG R06103; MetaNetX MNXR95163

13. Amylomaltase (maltotriose), EC 2.4.1.25
   Maltose + maltotriose -> D-glucose + Maltotetraose  (cytoplasm)
   Genes: 478749.5.peg.135 or 478749.5.peg.3828
   MetaNetX MNXR94163

14. Amylomaltase (maltotetraose), EC 2.4.1.25
   Maltose + Maltotetraose -> D-glucose + maltopentaose  (cytoplasm)
   Genes: 478749.5.peg.135 or 478749.5.peg.3828
   MetaNetX MNXR94164

15. Amylomaltase (maltopentaose), EC 2.4.1.25
   Maltose + maltopentaose -> D-glucose + Maltohexaose  (cytoplasm)
   Genes: 478749.5.peg.135 or 478749.5.peg.3828
   MetaNetX MNXR94165

16. Amylomaltase (maltohexaose), EC 2.4.1.25
   Maltose + Maltohexaose -> D-glucose + maltoheptaose  (cytoplasm)
   Genes: 478749.5.peg.135 or 478749.5.peg.3828
   MetaNetX MNXR94166

17. Maltodextrin glucosidase (maltoheptaose), EC 3.2.1.1
   H2O + maltoheptaose -> D-glucose + Maltohexaose  (cytoplasm)
   Genes: 478749.5.peg.469
   MetaNetX MNXR94230

18. Maltodextrin glucosidase (maltohexaose), EC 3.2.1.1
   H2O + Maltohexaose -> D-glucose + maltopentaose  (cytoplasm)
   Genes: 478749.5.peg.469
   MetaNetX MNXR94229

19. Maltodextrin glucosidase (maltopentaose), EC 3.2.1.1
   H2O + maltopentaose -> D-glucose + Maltotetraose  (cytoplasm)
   Genes: 478749.5.peg.469
   MetaNetX MNXR93798

20. Maltodextrin glucosidase (maltotetraose), EC 3.2.1.1
   H2O + Maltotetraose -> D-glucose + maltotriose  (cytoplasm)
   Genes: 478749.5.peg.469
   MetaNetX MNXR94228

21. Maltodextrin Glucosidase (Maltotriose), EC 3.2.1.20
   H2O + maltotriose -> D-glucose + Maltose  (cytoplasm)
   Genes: 478749.5.peg.469
   MetaNetX MNXR101619

22. Alpha-Glucosidase, EC 3.2.1.20
   H2O + Maltose -> 2 D-glucose  (cytoplasm)
   Genes: 478749.5.peg.2693 or 478749.5.peg.469
   KEGG R00028; MetaNetX MNXR101350

23. Glycogen phosphorylase, EC 2.4.1.1
   Glycogen + H+ + phosphate <-> D-Glucose 1-phosphate + glycogen(n-1)  (cytoplasm)
   Genes: 478749.5.peg.1401 or 478749.5.peg.3040

24. Glycogen synthase ADPGlc, EC 2.4.1.21
   ADP alpha-D-glucoside(2-) + glycogen(n-1) <-> ADP + Glycogen  (cytoplasm)
   Genes: 478749.5.peg.3308 or 478749.5.peg.4021